Organism: Deinococcus indicus. Proteins placed by automatic annotation (unreviewed entries).

Sub-pathway: L-valine from pyruvate
Step 1 of 4: acetolactate synthase (EC 2.2.1.6). Genes: CBQ26_04520 (A0A246BPE3), CBQ26_04515 (A0A246BQV6)
  2 pyruvate + H(+) = (2S)-2-acetolactate + CO2 [RHEA:25249]
Step 2 of 4: ketol-acid reductoisomerase (NADP(+)) (EC 1.1.1.86); ketol-acid reductoisomerase [NAD(P)(+)] (EC 1.1.1.383). Genes: ilvC (CBQ26_04525, A0A246BPE1)
  (2R)-2,3-dihydroxy-3-methylbutanoate + NADP(+) = (2S)-2-acetolactate + NADPH + H(+) [RHEA:22068]
  (2R,3R)-2,3-dihydroxy-3-methylpentanoate + NADP(+) = (S)-2-ethyl-2-hydroxy-3-oxobutanoate + NADPH + H(+) [RHEA:13493]
Step 3 of 4: dihydroxy-acid dehydratase (EC 4.2.1.9). Genes: ilvD (CBQ26_05385, A0A246BPV2)
  (2R)-2,3-dihydroxy-3-methylbutanoate = 3-methyl-2-oxobutanoate + H2O [RHEA:24809]
  (2R,3R)-2,3-dihydroxy-3-methylpentanoate = (S)-3-methyl-2-oxopentanoate + H2O [RHEA:27694]
Step 4 of 4: branched-chain-amino-acid transaminase (EC 2.6.1.42). Genes: CBQ26_18375 (A0A246BFM3)
  L-valine + 2-oxoglutarate = 3-methyl-2-oxobutanoate + L-glutamate [RHEA:24813]
  L-leucine + 2-oxoglutarate = 4-methyl-2-oxopentanoate + L-glutamate [RHEA:18321]
  L-isoleucine + 2-oxoglutarate = (S)-3-methyl-2-oxopentanoate + L-glutamate [RHEA:24801]

Pathway: L-valine biosynthesis (amino-acid biosynthesis) in Deinococcus indicus.
